Organism: Avicennia marina
Source: MapMan bin assignment (PLAZA 5.0)

Genes assigned to this bin (2):
- MSTRG.20351
- MSTRG.5173

MapMan bin: DNA damage response > base excision repair (BER) > flap structure-specific endonuclease (FEN1)
Identifier: 14.5.8
Parent bin: DNA damage response > base excision repair (BER)
